A KEGG organism pathway
Organism: Limulus polyphemus (Atlantic horseshoe crab) (Eukaryotes > Animals > other Arthropods > Chelicerates)
Projected from a reference pathway through KEGG orthologs, so not all of it need apply to this organism.

Reactions
  4alpha-Methyl-5alpha-ergosta-8,14,24(28)-trien-3beta-ol => 4alpha-Methylfecosterol. 4alpha-Methyl-5alpha-ergosta-8,14,24(28)-trien-3beta-ol + NADPH + H+ <=> 4alpha-Methylfecosterol + NADP+ (R07483, EC 1.3.1.70). Catalysed by Delta14-sterol reductase: 106461073, 111089939.
  Delta7-Avenasterol => 5-Dehydroavenasterol. Delta7-Avenasterol + 2 Ferrocytochrome b5 + Oxygen + 2 H+ <=> 5-Dehydroavenasterol + 2 Ferricytochrome b5 + 2 H2O (R07486, EC 1.14.19.20). Catalysed by Delta7-sterol 5-desaturase: 106473316.
  5-Dehydroavenasterol <=> Isofucosterol (R07487, EC 1.3.1.21). Catalysed by 7-dehydrocholesterol reductase: 106460435.
  Isofucosterol => beta-Sitosterol. Isofucosterol + NADPH + H+ <=> beta-Sitosterol + NADP+ (R07488, EC 1.3.1.-). Catalysed by Delta24-sterol reductase: 106458241.
  Episterol => 5-Dehydroepisterol. Episterol + 2 Ferrocytochrome b5 + Oxygen + 2 H+ <=> 5-Dehydroepisterol + 2 Ferricytochrome b5 + 2 H2O (R07491, EC 1.14.19.20). Catalysed by Delta7-sterol 5-desaturase: 106473316.
  5-Dehydroepisterol <=> 24-Methylenecholesterol (R07492, EC 1.3.1.21). Catalysed by 7-dehydrocholesterol reductase: 106460435.
  24-Methylenecholesterol => Campesterol. 24-Methylenecholesterol + NADPH + H+ <=> Campesterol + NADP+ (R07493, EC 1.3.1.-). Catalysed by Delta24-sterol reductase: 106458241.
  4,4-Dimethyl-5alpha-cholesta-8,14,24-trien-3beta-ol => 14-Demethyllanosterol. 14-Demethyllanosterol + NADP+ <=> 4,4-Dimethyl-5alpha-cholesta-8,14,24-trien-3beta-ol + NADPH + H+ (R05639, EC 1.3.1.70). Catalysed by Delta14-sterol reductase: 106461073, 111089939; Delta14-sterol reductase (lamin-B receptor): 106461568.
  Zymosterol <=> 5alpha-Cholest-8-en-3beta-ol. Zymosterol + NADPH + H+ <=> 5alpha-Cholest-8-en-3beta-ol + NADP+ (R07498, EC 1.3.1.72). Catalysed by Delta24-sterol reductase: 106458241.
  Lathosterol => 7-Dehydrocholesterol. Lathosterol + 2 Ferrocytochrome b5 + Oxygen + 2 H+ <=> 7-Dehydrocholesterol + 2 Ferricytochrome b5 + 2 H2O (R07215, EC 1.14.19.20). Catalysed by Delta7-sterol 5-desaturase: 106473316.
  7-Dehydrocholesterol => Cholesterol. Cholesterol + NAD+ <=> 7-Dehydrocholesterol + NADH + H+ (R01451, EC 1.3.1.21). Catalysed by 7-dehydrocholesterol reductase: 106460435.
  7-Dehydrocholesterol => Cholesterol. Cholesterol + NADP+ <=> 7-Dehydrocholesterol + NADPH + H+ (R01456, EC 1.3.1.21). Catalysed by 7-dehydrocholesterol reductase: 106460435.
  Episterol => 5,7,24(28)-Ergostatrienol. Episterol + 2 Ferrocytochrome b5 + Oxygen + 2 H+ <=> 5,7,24(28)-Ergostatrienol + 2 Ferricytochrome b5 + 2 H2O (R07505). Catalysed by Delta7-sterol 5-desaturase: 106473316.
  24-Methylenecholesterol => 24-epi-Campesterol. 24-Methylenecholesterol + NADPH + H+ <=> 24-epi-Campesterol + NADP+ (R11096, EC 1.3.1.-). Catalysed by Delta24-sterol reductase: 106458241.
  Lanosterol <=> 24,25-Dihydrolanosterol. Lanosterol + NADPH + H+ <=> 24,25-Dihydrolanosterol + NADP+ (R03689, EC 1.3.1.72). Catalysed by Delta24-sterol reductase: 106458241.
  14-Demethyllanosterol <=> 4,4-Dimethyl-5alpha-cholesta-8-en-3beta-ol. 14-Demethyllanosterol + NADPH + H+ <=> 4,4-Dimethyl-5alpha-cholesta-8-en-3beta-ol + NADP+ (R07499, EC 1.3.1.72). Catalysed by Delta24-sterol reductase: 106458241.
  7-Dehydrodesmosterol <=> 7-Dehydrocholesterol. 7-Dehydrodesmosterol + NADPH + H+ <=> 7-Dehydrocholesterol + NADP+ (R07507, EC 1.3.1.72). Catalysed by Delta24-sterol reductase: 106458241.
  Lathosterol <=> 5alpha-Cholesta-7,24-dien-3beta-ol. Lathosterol + NADP+ <=> 5alpha-Cholesta-7,24-dien-3beta-ol + NADPH + H+ (R05703, EC 1.3.1.72). Catalysed by Delta24-sterol reductase: 106458241.
  Cholesterol <=> Desmosterol. Cholesterol + NADP+ <=> Desmosterol + H+ + NADPH (R01457, EC 1.3.1.72). Catalysed by Delta24-sterol reductase: 106458241.
  Cholesterol <=> Cholesterol ester. Acyl-CoA + Cholesterol <=> CoA + Cholesterol ester (R01461, EC 2.3.1.26). Catalysed by sterol O-acyltransferase: 106470327, 106472059.
  Cholesterol ester => Cholesterol. Cholesterol ester + H2O <=> Cholesterol + Fatty acid (R01462, EC 3.1.1.13). Catalysed by lysosomal acid lipase/cholesteryl ester hydrolase: 106457233, 106472347.

This pathway is Steroid biosynthesis - Limulus polyphemus (Atlantic horseshoe crab).
KEGG pathway lpol00100
Class: Metabolism > Lipid metabolism
